# Carbohydrate metabolism > starch metabolism > biosynthesis > starch synthase activities > starch synthase (SSII)

Organism: Cucumis sativus
Source: MapMan bin assignment (MapMan store resource 536)

Genes assigned to this bin (1):
- csav3_3g041330

Identifier: 3.2.2.4.2
Parent bin: Carbohydrate metabolism > starch metabolism > biosynthesis > starch synthase activities
